A KEGG organism pathway
Organism: Hypericibacter adhaerens (Prokaryotes > Bacteria > Alphaproteobacteria > Hypericibacter)
Projected from a reference pathway through KEGG orthologs, so not all of it need apply to this organism.

## Reaction sequence 1
(1) Pantothenate => D-4'-Phosphopantothenate. ATP + Pantothenate <=> ADP + D-4'-Phosphopantothenate (R03018, EC 2.7.1.33). Catalysed by type III pantothenate kinase: coaX (FRZ61_22840).
(2) D-4'-Phosphopantothenate => (R)-4'-Phosphopantothenoyl-L-cysteine. CTP + D-4'-Phosphopantothenate + L-Cysteine <=> CMP + Diphosphate + (R)-4'-Phosphopantothenoyl-L-cysteine (R04231, EC 6.3.2.5). Catalysed by phosphopantothenoylcysteine decarboxylase / phosphopantothenate---cysteine ligase: FRZ61_52730.
(3) (R)-4'-Phosphopantothenoyl-L-cysteine => Pantetheine 4'-phosphate. (R)-4'-Phosphopantothenoyl-L-cysteine <=> Pantetheine 4'-phosphate + CO2 (R03269, EC 4.1.1.36). Catalysed by phosphopantothenoylcysteine decarboxylase / phosphopantothenate---cysteine ligase: FRZ61_52730.
(4) Pantetheine 4'-phosphate <=> Dephospho-CoA. ATP + Pantetheine 4'-phosphate <=> Diphosphate + Dephospho-CoA (R03035, EC 2.7.7.3). Catalysed by pantetheine-phosphate adenylyltransferase: coaD (FRZ61_20890).
(5) Dephospho-CoA => CoA. ATP + Dephospho-CoA <=> ADP + CoA (R00130, EC 2.7.1.24). Catalysed by dephospho-CoA kinase: coaE (FRZ61_50410).

## Reaction sequence 2 (genes listed for only part of it)
(1) L-Valine <=> 3-Methyl-2-oxobutanoic acid. L-Valine + 2-Oxoglutarate <=> 3-Methyl-2-oxobutanoic acid + L-Glutamate (R01214, EC 2.6.1.42). Catalysed by branched-chain amino acid aminotransferase: FRZ61_09650, FRZ61_28230, FRZ61_40370, FRZ61_42890.
(2) 3-Methyl-2-oxobutanoic acid => 2-Dehydropantoate. 5,10-Methylenetetrahydrofolate + 3-Methyl-2-oxobutanoic acid + H2O <=> Tetrahydrofolate + 2-Dehydropantoate (R01226, EC 2.1.2.11). Catalysed by 3-methyl-2-oxobutanoate hydroxymethyltransferase: panB (FRZ61_05290).
(3) 2-Dehydropantoate <=> (R)-Pantoate. (R)-Pantoate + NADP+ <=> 2-Dehydropantoate + NADPH + H+ (R02472, EC 1.1.1.169). Catalysed by 2-dehydropantoate 2-reductase: FRZ61_27980, FRZ61_43320.
(4) New starting compound: L-Aspartate => beta-Alanine. Reaction R00489. No gene is listed for this step.
(5) (R)-Pantoate + beta-Alanine => Pantothenate. ATP + (R)-Pantoate + beta-Alanine <=> AMP + Diphosphate + Pantothenate (R02473, EC 6.3.2.1). Catalysed by pantoate--beta-alanine ligase: panC (FRZ61_05300).

## Further reactions
- 3-Aminopropanal => beta-Alanine. 3-Aminopropanal + NAD+ + H2O <=> beta-Alanine + NADH + H+ (R00904, EC 1.2.1.3). Catalysed by aldehyde dehydrogenase (NAD+): FRZ61_06350, FRZ61_06360, FRZ61_08620.
- Pantetheine 4'-phosphate <=> Dephospho-CoA. Dephospho-CoA + H2O <=> Pantetheine 4'-phosphate + AMP (R03036, EC 3.6.1.9). Catalysed by nucleoside triphosphate diphosphatase: FRZ61_22210.
- CoA + Apo-[acyl-carrier protein] => Acyl-carrier protein + Adenosine 3',5'-bisphosphate. CoA + Apo-[acyl-carrier protein] <=> Adenosine 3',5'-bisphosphate + Acyl-carrier protein (R01625, EC 2.7.8.7, 2.7.8.-). Catalysed by holo-[acyl-carrier protein] synthase: acpS (FRZ61_27010); 4'-phosphopantetheinyl transferase: FRZ61_29400.
- Pyruvate => (S)-2-Acetolactate. (S)-2-Acetolactate + CO2 <=> 2 Pyruvate (R00226, EC 2.2.1.6). Catalysed by acetolactate synthase I/II/III large subunit: FRZ61_09070, FRZ61_12170, FRZ61_18740, FRZ61_40730; acetolactate synthase I/III small subunit: ilvH (FRZ61_12180).
- (S)-2-Acetolactate => (R)-2,3-Dihydroxy-3-methylbutanoate. (R)-2,3-Dihydroxy-3-methylbutanoate + NADP+ <=> (S)-2-Acetolactate + NADPH + H+ (R04439, EC 1.1.1.86). Catalysed by ketol-acid reductoisomerase: ilvC (FRZ61_12190).
- (R)-2,3-Dihydroxy-3-methylbutanoate => 3-Methyl-2-oxobutanoic acid. (R)-2,3-Dihydroxy-3-methylbutanoate <=> 3-Methyl-2-oxobutanoic acid + H2O (R04441, EC 4.2.1.9). Catalysed by dihydroxy-acid dehydratase: ilvD (FRZ61_20300), ilvD1 (FRZ61_39550).
- 5,6-Dihydrouracil => 3-Ureidopropionate. 5,6-Dihydrouracil + H2O <=> 3-Ureidopropionate (R02269, EC 3.5.2.2). Catalysed by dihydropyrimidinase: FRZ61_19500.
- 3-Ureidopropionate => beta-Alanine. 3-Ureidopropionate + H2O <=> beta-Alanine + CO2 + Ammonia (R00905, EC 3.5.1.6). Catalysed by beta-ureidopropionase / N-carbamoyl-L-amino-acid hydrolase: FRZ61_40880.
- Pantetheine => Pantetheine 4'-phosphate. ATP + Pantetheine <=> ADP + Pantetheine 4'-phosphate (R02971, EC 2.7.1.33). Catalysed by type III pantothenate kinase: coaX.
- N-((R)-Pantothenoyl)-L-cysteine => (R)-4'-Phosphopantothenoyl-L-cysteine. ATP + N-((R)-Pantothenoyl)-L-cysteine <=> ADP + (R)-4'-Phosphopantothenoyl-L-cysteine (R04391, EC 2.7.1.33). Catalysed by type III pantothenate kinase: coaX.

The pathway described above: Pantothenate and CoA biosynthesis - Hypericibacter adhaerens
KEGG pathway hadh00770
Class: Metabolism > Metabolism of cofactors and vitamins

## Modules complete in this genome
- Valine/isoleucine biosynthesis, pyruvate => valine / 2-oxobutanoate => isoleucine (M00019)
- Coenzyme A biosynthesis, pantothenate => CoA (M00120)
